Gut microbiome atlas model msp_0534: Streptomycin biosynthesis
Organism: Firmicutes bacterium CAG:176 63 11 (metagenomic species pangenome msp_0534)
7 reactions.
The model file names no subsystems; reactions are grouped by the subsystem or pathway that their identifiers have in BiGG, VMH, KEGG or MetaCyc, so a group may be only a fragment of its pathway.

1. ATP:D-glucose 6-phosphotransferase, EC 2.7.1.1, 2.7.1.2
   ATP + D-Glucose => ADP + D-glucose-6-phosphate  (cytosol)

2. 1D-myo-inositol-3-phosphate lyase (isomerizing), EC 5.5.1.4
   D-glucose-6-phosphate <=> Inositol 3-phosphate  (cytosol)

3. 1D-myo-Inositol 3-phosphate phosphahydrolase, EC 3.1.3.25
   H2O + Inositol 3-phosphate => Phosphate + H+ + L-Inositol  (cytosol)

4. myo-Inositol:NAD+ 2-oxidoreductase, EC 1.1.1.18
   NADH + H+ + 2-Inosose => NAD + L-Inositol  (cytosol)

5. dTTP:alpha-D-glucose-1-phosphate thymidylyltransferase, EC 2.7.7.24, 2.7.7.33
   Glucose-1-phosphate + TTP <=> PPi + dTDPglucose  (cytosol)

6. dTDPglucose 4,6-hydro-lyase, EC 4.2.1.46
   dTDPglucose => H2O + dTDP-4-oxo-6-deoxy-D-glucose  (cytosol)

7. dTDP-6-deoxy-L-mannose:NADP+ 4-oxidoreductase, EC 1.1.1.133
   NADPH + H+ + dTDP-4-oxo-L-rhamnose => NADP + dTDP-rhamnose  (cytosol)